Organism: Schizosaccharomyces cryophilus OY26. Proteins placed by automatic annotation (unreviewed entries).

Sub-pathway: isopentenyl diphosphate from (R)-mevalonate
Step 1 of 3: mevalonate kinase (EC 2.7.1.36). Genes: SPOG_02010 (S9W2L4)
  (R)-mevalonate + ATP = (R)-5-phosphomevalonate + ADP + H(+) [RHEA:17065]
Step 2 of 3: phosphomevalonate kinase (EC 2.7.4.2). Genes: SPOG_01593 (S9VP01)
  (R)-5-phosphomevalonate + ATP = (R)-5-diphosphomevalonate + ADP [RHEA:16341]
Step 3 of 3: diphosphomevalonate decarboxylase (EC 4.1.1.33). Genes: SPOG_03857 (S9W4B2)
  (R)-5-diphosphomevalonate + ATP = isopentenyl diphosphate + ADP + CO2 + phosphate [RHEA:23732]

Pathway: isopentenyl diphosphate biosynthesis via mevalonate pathway (isoprenoid biosynthesis) in Schizosaccharomyces cryophilus OY26.
